Malonyl-CoA biosynthesis in Smittium angustum

Class: Lipid metabolism. Proteins placed by automatic annotation (unreviewed entries).

Sub-pathway: malonyl-CoA from acetyl-CoA
Step 1 of 1: biotin carboxylase (EC 6.3.4.14); acetyl-CoA carboxylase (EC 6.4.1.2). Genes: BB558_005612 (A0A2U1J024)
  N(6)-biotinyl-L-lysyl-[protein] + hydrogencarbonate + ATP = N(6)-carboxybiotinyl-L-lysyl-[protein] + ADP + phosphate + H(+) [RHEA:13501]
  hydrogencarbonate + acetyl-CoA + ATP = malonyl-CoA + ADP + phosphate + H(+) [RHEA:11308]
